Novobiocin biosynthesis - Pyrobaculum islandicum
KEGG pathway pis00401
Organism: Pyrobaculum islandicum (Prokaryotes > Archaea > Thermoproteota > Pyrobaculum)
Genes are placed on KEGG's reference pathway by orthology. The organism may not use every step.
Only part of this genome's gene assignments is listed here.
Class: Metabolism > Biosynthesis of other secondary metabolites

[Reactions]
- L-Tyrosine <=> 3-(4-Hydroxyphenyl)pyruvate. L-Tyrosine + 2-Oxoglutarate <=> 3-(4-Hydroxyphenyl)pyruvate + L-Glutamate (R00734, EC 2.6.1.1, 2.6.1.9). Catalysed by aspartate aminotransferase: Pisl_0770, Pisl_1791; histidinol-phosphate aminotransferase: Pisl_1168, Pisl_1212.
- Prephenate => 3-(4-Hydroxyphenyl)pyruvate. Prephenate + NAD+ <=> 3-(4-Hydroxyphenyl)pyruvate + CO2 + NADH + H+ (R01728, EC 1.3.1.12). Catalysed by prephenate dehydrogenase: Pisl_1785.
